EMBL GEMs Pseudomonas sabulinigri JCM 14963: NAD Metabolism
Organism: Pseudomonas sabulinigri JCM 14963
5 reactions and 2 genes.
The model file names no subsystems; reactions are grouped by the subsystem or pathway that their identifiers have in BiGG, VMH, KEGG or MetaCyc, so a group may be only a fragment of its pathway.

1. Nicotinate-mononucleotide adenylyltransferase, EC 6.3.5.1
   ATP + Deamino-NAD+ + L-Glutamine + H2O -> AMP + L-Glutamate + H+ + NAD+ + Diphosphate  (cytosol)
   Genes: WP_092285416.1

2. Nicotinamide ribonucleotide phosphohydrolase, EC 3.1.3.5
   H2O + NMN -> Phosphate + N Ribosylnicotinamide C11H15N2O5  (cytosol)
   Genes: WP_092283269.1

3. Purine nucleoside phosphorylase, EC 2.4.2.1
   Phosphate + N Ribosylnicotinamide C11H15N2O5 <-> H+ + Nicotinamide + Alpha-D-Ribose 1-phosphate  (cytosol)

4. Nucleotide phosphatase, EC 2.4.2.1
   H+ + Nicotinate + Alpha-D-Ribose 1-phosphate -> Phosphate + Nicotinate D-ribonucleoside  (cytosol)

5. Nicotinate D-ribonucleotide synthase (ATP), EC 2.7.1.173
   ATP + Nicotinate D-ribonucleoside -> ADP + H+ + Nicotinate D-ribonucleotide  (cytosol)
   Genes: WP_092283269.1